AMP biosynthesis via de novo pathway in Canis lupus familiaris

Class: Purine metabolism. Proteins placed by automatic annotation (unreviewed entries).

Sub-pathway: AMP from IMP
Step 1 of 2: adenylosuccinate synthase (EC 6.3.4.4). Genes: ADSS2 (A0A8I3MVB5), ADSS1 (A0A8I3PCY6)
  IMP + L-aspartate + GTP = N(6)-(1,2-dicarboxyethyl)-AMP + GDP + phosphate + 2 H(+) [RHEA:15753]
Step 2 of 2: adenylosuccinate lyase (EC 4.3.2.2). Genes: ADSL (A0A8I3P3A3)
  (2S)-2-[5-amino-1-(5-phospho-beta-D-ribosyl)imidazole-4-carboxamido]succinate = 5-amino-1-(5-phospho-beta-D-ribosyl)imidazole-4-carboxamide + fumarate [RHEA:23920]
  N(6)-(1,2-dicarboxyethyl)-AMP = fumarate + AMP [RHEA:16853]
